Histidine metabolism in Agarivorans albus MKT 106
Subsystem of EMBL GEMs Agarivorans albus MKT 106, a genome-scale metabolic model of Agarivorans albus MKT 106. It holds 11 reactions and 10 genes.
The model file names no subsystems; reactions are grouped by the subsystem or pathway that their identifiers have in BiGG, VMH, KEGG or MetaCyc, so a group may be only a fragment of its pathway.

1. Allantoate amidinohydrolase  reversible, EC 3.5.3.4
   Allantoate + H2O <=> (-)-Ureidoglycolate + Urea  (cytosol)
   Genes: WP_016402771.1

2. Phosphoribosylpyrophosphate synthetase, EC 2.7.6.1
   ATP + Alpha-D-Ribose 5-phosphate <=> AMP + H+ + 5-Phospho-alpha-D-ribose 1-diphosphate  (cytosol)
   Genes: WP_084681880.1

3. ATP phosphoribosyltransferase, EC 2.4.2.17
   ATP + 5-Phospho-alpha-D-ribose 1-diphosphate => Diphosphate + 1-(5-Phosphoribosyl)-ATP  (cytosol)
   Genes: WP_040307005.1

4. Phosphoribosyl-ATP pyrophosphatase, EC 3.6.1.31
   H2O + 1-(5-Phosphoribosyl)-ATP => H+ + Diphosphate + 1-(5-Phosphoribosyl)-AMP  (cytosol)
   Genes: WP_016401106.1

5. Phosphoribosyl-AMP cyclohydrolase, EC 3.5.4.19
   H2O + 1-(5-Phosphoribosyl)-AMP => 1-(5-Phosphoribosyl)-5-[(5-phosphoribosylamino)methylideneamino]imidazole-4-carboxamide  (cytosol)
   Genes: WP_016401106.1

6. 1-(5-phosphoribosyl)-5-[(5-phosphoribosylamino)methylideneamino)imidazole-4-carboxamide isomerase, EC 5.3.1.16
   1-(5-Phosphoribosyl)-5-[(5-phosphoribosylamino)methylideneamino]imidazole-4-carboxamide <=> 5-[(5-phospho-1-deoxyribulos-1-ylamino)methylideneamino]-1-(5-phosphoribosyl)imidazole-4-carboxamide  (cytosol)
   Genes: WP_016401104.1

7. Imidazole-glycerol-3-phosphate synthase, EC 4.1.3.-
   L-Glutamine + 5-[(5-phospho-1-deoxyribulos-1-ylamino)methylideneamino]-1-(5-phosphoribosyl)imidazole-4-carboxamide => 5-Amino-1-(5-Phospho-D-ribosyl)imidazole-4-carboxamide + D-erythro-1-(Imidazol-4-yl)glycerol 3-phosphate + L-Glutamate + H+  (cytosol)
   Genes: WP_016401103.1 and WP_016401105.1

8. Imidazoleglycerol-phosphate dehydratase, EC 4.2.1.19
   D-erythro-1-(Imidazol-4-yl)glycerol 3-phosphate => H2O + 3-(Imidazol-4-yl)-2-oxopropyl phosphate  (cytosol)
   Genes: WP_016401102.1

9. Histidinol-phosphate transaminase, EC 2.6.1.9
   L-Glutamate + 3-(Imidazol-4-yl)-2-oxopropyl phosphate => 2-Oxoglutarate + L-Histidinol phosphate  (cytosol)
   Genes: WP_016401101.1

10. Histidinol-phosphatase, EC 3.1.3.15
   H2O + L-Histidinol phosphate => L-Histidinol + Phosphate  (cytosol)
   Genes: WP_016401102.1

11. Histidinol dehydrogenase, EC 1.1.1.23
   H2O + L-Histidinol + 2 NAD+ => 3 H+ + L-Histidine + 2 NADH  (cytosol)
   Genes: WP_016401100.1

Genes: WP_016402771.1, WP_040307005.1, WP_016401100.1, WP_016401102.1, WP_016401101.1, WP_016401103.1, WP_016401105.1, WP_016401106.1, WP_016401104.1, WP_084681880.1